# Salmonella enterica subsp. enterica serovar Typhimurium FORC_020

Carbohydrate-active enzymes of this genome, by CAZy family (locus or protein name [GenBank protein]).
Taxonomy ID: 90371
Lineage: cellular organisms; Bacteria; Pseudomonadati; Pseudomonadota; Gammaproteobacteria; Enterobacterales; Enterobacteriaceae; Salmonella; Salmonella enterica; Salmonella enterica subsp. enterica
Glycoside Hydrolases (GH) in 51 proteins; GlycosylTransferases (GT) in 49 proteins; Carbohydrate Esterases (CE) in 3 proteins; Carbohydrate-Binding Modules (CBM) in 12 proteins

GH1 (2): FORC20_0792 [ALP96569.1]; FORC20_0058 [ALP95835.1]
GH3 (2): FORC20_1609 [ALP97386.1]; FORC20_2684 [ALP98461.1]
GH4 (2): FORC20_2511 [ALP98288.1]; FORC20_4199 [ALP99976.1]
GH8 (1): FORC20_0219 [ALP95996.1]
GH13 (4): FORC20_2265 [ALP98042.1]; FORC20_0172 [ALP95949.1]; FORC20_1832 [ALP97609.1]; FORC20_4064 [ALP99841.1]
GH18+CBM5 (1): FORC20_3849 [ALP99626.1]
GH19 (1): FORC20_2866 [ALP98643.1]
GH19+CBM73 (1): FORC20_3620 [ALP99397.1]
GH23 (6): FORC20_1208 [ALP96985.1]; FORC20_2014 [ALP97791.1]; FORC20_0726 [ALP96503.1]; FORC20_0981 [ALP96758.1]; FORC20_4284 [ALQ00062.1]; FORC20_3885 [ALP99662.1]
GH23+CBM50+CBM50 (1): FORC20_3598 [ALP99375.1]
GH24 (3): FORC20_1114 [ALP96891.1]; FORC20_0231 (fragment) [ALP96008.1]; FORC20_2621 [ALP98398.1]
GH31 (3): FORC20_0083 [ALP95860.1]; FORC20_4517 [ALQ00295.1]; FORC20_3827 [ALP99604.1]
GH33 (1): FORC20_2579 [ALP98356.1]
GH37 (2): FORC20_0234 [ALP96011.1]; FORC20_2017 [ALP97794.1]
GH43 (1): FORC20_3713 [ALP99490.1]
GH73 (2): FORC20_0174 [ALP95951.1]; FORC20_2712 [ALP98489.1]
GH77 (1): FORC20_0318 [ALP96095.1]
GH102 (1): FORC20_0859 [ALP96636.1]
GH103 (1): FORC20_1028 [ALP96805.1]
GH104 (1): FORC20_4451 [ALQ00229.1]
GH105 (1): FORC20_1880 [ALP97657.1]
GH108 (1): FORC20_3851 [ALP99628.1]
GH127 (1): FORC20_0157 [ALP95934.1]
GH136 (1): FORC20_4010 [ALP99787.1]
GH186 (2): FORC20_2745 [ALP98522.1]; FORC20_2202 [ALP97979.1]
GHnc (3): FORC20_0041 [ALP95818.1]; FORC20_3982 [ALP99759.1]; FORC20_2695 [ALP98472.1]
GT1 (1): FORC20_1087 [ALP96864.1]
GT2 (12): FORC20_1675 [ALP97452.1]; FORC20_1485 [ALP97262.1]; FORC20_1705 [ALP97482.1]; FORC20_1679 [ALP97456.1]; FORC20_0126 [ALP95903.1]; FORC20_1703 [ALP97480.1]; FORC20_0217 [ALP95994.1]; FORC20_3144 [ALP98921.1]; FORC20_3299 [ALP99076.1]; FORC20_3140 [ALP98917.1]; FORC20_4297 [ALQ00075.1]; FORC20_2744 [ALP98521.1]
GT4 (9): FORC20_1690 [ALP97467.1]; FORC20_1684 [ALP97461.1]; FORC20_1708 [ALP97485.1]; FORC20_1707 [ALP97484.1]; FORC20_0119 [ALP95896.1]; FORC20_0111 [ALP95888.1]; FORC20_1677 [ALP97454.1]; FORC20_0114 [ALP95891.1]; FORC20_3143 [ALP98920.1]
GT5 (1): FORC20_0303 [ALP96080.1]
GT8 (3): FORC20_0116 [ALP95893.1]; FORC20_0115 [ALP95892.1]; FORC20_0113 [ALP95890.1]
GT9 (3): FORC20_0122 [ALP95899.1]; FORC20_0121 [ALP95898.1]; FORC20_0110 [ALP95887.1]
GT19 (1): FORC20_3624 [ALP99401.1]
GT20 (1): FORC20_1862 [ALP97639.1]
GT26 (1): FORC20_4592 [ALQ00370.1]
GT28 (1): FORC20_3735 [ALP99512.1]
GT30 (1): FORC20_0108 [ALP95885.1]
GT35 (2): FORC20_0304 [ALP96081.1]; FORC20_0317 [ALP96094.1]
GT51 (4): FORC20_1246 [ALP97023.1]; FORC20_0503 [ALP96280.1]; FORC20_0340 [ALP96117.1]; FORC20_3667 [ALP99444.1]
GT56 (1): FORC20_4594 [ALQ00372.1]
GT73 (1): FORC20_0118 [ALP95895.1]
GT83 (1): FORC20_1482 [ALP97259.1]
GT119 (2): FORC20_3736 [ALP99513.1]; FORC20_3222 [ALP98999.1]
GT120 (1): FORC20_4593 [ALQ00371.1]
GT121 (2): FORC20_0120 [ALP95897.1]; FORC20_1706 [ALP97483.1]
GTnc (1): FORC20_3139 (fragment) [ALP98916.1]
CE8 (1): FORC20_3081 [ALP98858.1]
CE9 (1): FORC20_3183 [ALP98960.1]
CE11 (1): FORC20_3729 [ALP99506.1]
CBM34+GH13 (1): FORC20_3453 [ALP99230.1]
CBM48+GH13 (4): FORC20_0300 [ALP96077.1]; FORC20_2264 [ALP98041.1]; FORC20_0301 [ALP96078.1]; FORC20_2266 [ALP98043.1]
CBM50 (4): FORC20_0807 [ALP96584.1]; FORC20_1902 [ALP97679.1]; FORC20_1063 [ALP96840.1]; FORC20_0929 [ALP96706.1]